# Coenzyme metabolism > iron-sulfur cluster assembly machinery > mitochondrial ISC system > assembly phase > redox-dependent regulator (BolA4)

Organism: Solanum lycopersicum
Source: MapMan bin assignment (MapMan store resource 539)

Genes assigned to this bin (1):
- LOC101268264 (protein BOLA4, chloroplastic/mitochondrial)

Identifier: 7.11.2.1.8
Parent bin: Coenzyme metabolism > iron-sulfur cluster assembly machinery > mitochondrial ISC system > assembly phase
